Organism: Paraprevotella xylaniphila YIT 11841. Proteins placed by automatic annotation (unreviewed entries).

Sub-pathway: agmatine from L-arginine
Step 1 of 1: arginine decarboxylase (EC 4.1.1.19). Genes: speA (HMPREF9442_01824, F3QUF3)
  L-arginine + H(+) = agmatine + CO2 [RHEA:17641]

Pathway: agmatine biosynthesis (amine and polyamine biosynthesis) in Paraprevotella xylaniphila YIT 11841.
